A KEGG organism pathway
Organism: Mycolicibacterium aichiense (Prokaryotes > Bacteria > Actinomycetota > Mycolicibacterium)
The steps and any description are KEGG's general ones. This genome's genes are matched to them by orthology.

Reaction sequence 1
1. Pimeloyl-[acyl-carrier protein] => 8-Amino-7-oxononanoate. Pimeloyl-[acyl-carrier protein] + L-Alanine <=> 8-Amino-7-oxononanoate + Acyl-carrier protein + CO2 (R10124, EC 2.3.1.47). Catalysed by 8-amino-7-oxononanoate synthase: bioF (MAIC_24950).
2. New starting compound: Pimeloyl-CoA => 8-Amino-7-oxononanoate. Pimeloyl-CoA + L-Alanine <=> 8-Amino-7-oxononanoate + CoA + CO2 (R03210, EC 2.3.1.47). Catalysed by 8-amino-7-oxononanoate synthase: bioF.
3. 8-Amino-7-oxononanoate => 7,8-Diaminononanoate. S-Adenosyl-L-methionine + 8-Amino-7-oxononanoate <=> S-Adenosyl-4-methylthio-2-oxobutanoate + 7,8-Diaminononanoate (R03231, EC 2.6.1.62). Catalysed by adenosylmethionine---8-amino-7-oxononanoate aminotransferase: bioA (MAIC_24940).
4. 7,8-Diaminononanoate => Dethiobiotin. ATP + 7,8-Diaminononanoate + CO2 <=> ADP + Orthophosphate + Dethiobiotin (R03182, EC 6.3.3.3). Catalysed by dethiobiotin synthetase: bioD (MAIC_24960).
5. Dethiobiotin => Biotin. Dethiobiotin + Sulfur donor + 2 S-Adenosyl-L-methionine + 2 e- + 2 H+ <=> Biotin + 2 L-Methionine + 2 5'-Deoxyadenosine (R01078, EC 2.8.1.6). Catalysed by biotin synthase: bioB (MAIC_25000).

Further reactions
3-Ketoglutaryl-[acp] methyl ester => 3-Hydroxyglutaryl-[acp] methyl ester. 3-Ketoglutaryl-[acp] methyl ester + NADPH + H+ <=> 3-Hydroxyglutaryl-[acp] methyl ester + NADP+ (R10116, EC 1.1.1.100). Catalysed by 3-oxoacyl-[acyl-carrier protein] reductase: bdhA (MAIC_03730), MAIC_05310, fabG_3 (MAIC_07440), MAIC_07580, MAIC_08570, MAIC_08610, MAIC_08700, MAIC_09970, MAIC_16860, MAIC_23530, MAIC_26720, MAIC_36860, MAIC_43800, fabG4 (MAIC_53000), MAIC_55640, MAIC_55810.
3-Ketopimeloyl-[acp] methyl ester => 3-Hydroxypimeloyl-[acp] methyl ester. 3-Ketopimeloyl-[acp] methyl ester + NADPH + H+ <=> 3-Hydroxypimeloyl-[acp] methyl ester + NADP+ (R10120, EC 1.1.1.100). Catalysed by 3-oxoacyl-[acyl-carrier protein] reductase: bdhA, MAIC_05310, fabG_3, MAIC_07580, MAIC_08570, MAIC_08610, MAIC_08700, MAIC_09970, MAIC_16860, MAIC_23530, MAIC_26720, MAIC_36860, MAIC_43800, fabG4, MAIC_55640, MAIC_55810.
8-Amino-7-(carboxyamino)nonanoate => Dethiobiotin. 8-Amino-7-(carboxyamino)nonanoate + ATP <=> Dethiobiotin + ADP + Orthophosphate (R12934, EC 6.3.3.3). Catalysed by dethiobiotin synthetase: bioD.
Biotin => Biotinyl-5'-AMP. ATP + Biotin <=> Diphosphate + Biotinyl-5'-AMP (R01074, EC 6.3.4.15). Catalysed by BirA family transcriptional regulator, biotin operon repressor / biotin---[acetyl-CoA-carboxylase] ligase: MAIC_12950.
Biotinyl-5'-AMP => Holo-[carboxylase]. Biotinyl-5'-AMP + Apo-[carboxylase] <=> AMP + Holo-[carboxylase] (R05145, EC 6.3.4.15). Catalysed by BirA family transcriptional regulator, biotin operon repressor / biotin---[acetyl-CoA-carboxylase] ligase: MAIC_12950.
Biotin sulfoxide => Biotin. Biotin sulfoxide + NADPH + H+ <=> Biotin + NADP+ + H2O (R10127, EC 1.-.-.-). Catalysed by biotin/methionine sulfoxide reductase: MAIC_20530.

Name of this pathway: Biotin metabolism - Mycolicibacterium aichiense
KEGG pathway maic00780
Class: Metabolism > Metabolism of cofactors and vitamins

Modules complete in this genome
Biotin biosynthesis, pimeloyl-ACP/CoA => biotin (M00123)
